# Photosynthesis > photophosphorylation > chlororespiration > NADH dehydrogenase-like (NDH) complex > subcomplex A > component NdhI

Organism: Glycine max
Source: MapMan bin assignment (MapMan store resource 533)

Genes assigned to this bin (1):
- ndhI (NADH dehydrogenase 18 kDa subunit)

Identifier: 1.1.8.1.2.2
Parent bin: Photosynthesis > photophosphorylation > chlororespiration > NADH dehydrogenase-like (NDH) complex > subcomplex A
